SLC50A1
Organism: Callithrix jacchus

Receptors in cell-cell communication lists:
CRHR2: listed by ConnectomeDB2025; inferred from the human pair; PMID 11329063